Pathway: Ubiquinone and other terpenoid-quinone biosynthesis - Ostrinia furnacalis (Asian corn borer)
KEGG pathway ofu00130
Organism: Ostrinia furnacalis (Asian corn borer) (Eukaryotes > Animals > Insects > Lepidoptera)
Projected from a reference pathway through KEGG orthologs, so not all of it need apply to this organism.
Class: Metabolism > Metabolism of cofactors and vitamins

[Ubiquinone biosynthesis, eukaryotes, 4-hydroxybenzoate + polyprenyl-PP => ubiquinone (module M00128, partly present)]
(1) 4-Hydroxybenzoate + all-trans-Polyprenyl diphosphate => 4-Hydroxy-3-polyprenylbenzoate. Reaction R05000. No gene is listed for this step.
(2) 4-Hydroxy-3-polyprenylbenzoate => 3,4-Dihydroxy-5-polyprenylbenzoate. 4-Hydroxy-3-polyprenylbenzoate + 2 Reduced [2Fe-2S] ferredoxin + Oxygen + 2 H+ <=> 3,4-Dihydroxy-5-polyprenylbenzoate + 2 Oxidized [2Fe-2S] ferredoxin + H2O (R08770, EC 1.14.15.45). Catalysed by 4-hydroxy-3-polyprenylbenzoate 5-hydroxylase / 2-methoxy-6-polyprenylphenol 4-hydroxylase: Coq6 (114352587).
(3) 3,4-Dihydroxy-5-polyprenylbenzoate => 3-Methoxy-4-hydroxy-5-polyprenylbenzoate. 3,4-Dihydroxy-5-polyprenylbenzoate + S-Adenosyl-L-methionine <=> 3-Methoxy-4-hydroxy-5-polyprenylbenzoate + S-Adenosyl-L-homocysteine (R08771, EC 2.1.1.114). Catalysed by polyprenyldihydroxybenzoate methyltransferase / 3-demethylubiquinol 3-O-methyltransferase: 114359903, 114359904.
(4) 3-Methoxy-4-hydroxy-5-polyprenylbenzoate => 2-Polyprenyl-6-methoxyphenol. 3-Methoxy-4-hydroxy-5-polyprenylbenzoate <=> 2-Polyprenyl-6-methoxyphenol + CO2 (R08772, EC 4.1.1.130). Catalysed by 4-hydroxy-3-methoxy-5-polyprenylbenzoate decarboxylase: Coq4 (114359510).
(5) 2-Polyprenyl-6-methoxyphenol => 2-Methoxy-6-all-trans-polyprenyl-1,4-benzoquinol. 2-Polyprenyl-6-methoxyphenol + 2 Reduced [2Fe-2S] ferredoxin + Oxygen + 2 H+ <=> 2-Methoxy-6-all-trans-polyprenyl-1,4-benzoquinol + 2 Oxidized [2Fe-2S] ferredoxin + H2O (R13426, EC 1.14.15.46). Catalysed by 4-hydroxy-3-polyprenylbenzoate 5-hydroxylase / 2-methoxy-6-polyprenylphenol 4-hydroxylase: Coq6.
(6) 2-Methoxy-6-all-trans-polyprenyl-1,4-benzoquinol => 5-Methoxy-2-methyl-3-(all-trans-polyprenyl)benzene-1,4-diol. S-Adenosyl-L-methionine + 2-Methoxy-6-all-trans-polyprenyl-1,4-benzoquinol <=> S-Adenosyl-L-homocysteine + 5-Methoxy-2-methyl-3-(all-trans-polyprenyl)benzene-1,4-diol (R09737, EC 2.1.1.201). Catalysed by 2-methoxy-6-polyprenyl-1,4-benzoquinol methylase: Coq5 (114353321).
(7) 5-Methoxy-2-methyl-3-(all-trans-polyprenyl)benzene-1,4-diol <=> 2-Polyprenyl-3-methyl-6-methoxy-1,4-benzoquinone. Reaction R13456. No gene is listed for this step.
(8) 2-Polyprenyl-3-methyl-6-methoxy-1,4-benzoquinone => 2-Polyprenyl-3-methyl-5-hydroxy-6-methoxy-1,4-benzoquinone. 2-Polyprenyl-3-methyl-6-methoxy-1,4-benzoquinone + NADH + Oxygen <=> 2-Polyprenyl-3-methyl-5-hydroxy-6-methoxy-1,4-benzoquinone + NAD+ + H2O (R13408, EC 1.14.13.253). Catalysed by 3-demethoxyubiquinone 3-hydroxylase (NADH): Coq7 (114352879).
(9) 2-Polyprenyl-3-methyl-5-hydroxy-6-methoxy-1,4-benzoquinone <=> Ubiquinone. 2-Polyprenyl-3-methyl-5-hydroxy-6-methoxy-1,4-benzoquinone + S-Adenosyl-L-methionine <=> Ubiquinone + S-Adenosyl-L-homocysteine (R08781, EC 2.1.1.64). Catalysed by polyprenyldihydroxybenzoate methyltransferase / 3-demethylubiquinol 3-O-methyltransferase: 114359903, 114359904.

[Further reactions]
5-Methoxy-2-methyl-3-(all-trans-polyprenyl)benzene-1,4-diol => 3-Demethylubiquinol. 5-Methoxy-2-methyl-3-(all-trans-polyprenyl)benzene-1,4-diol + Reduced acceptor + Oxygen <=> 3-Demethylubiquinol + Acceptor + H2O (R12067, EC 1.14.99.60). Catalysed by 3-demethoxyubiquinol 3-hydroxylase: Coq7.
Phylloquinol => Vitamin K1 epoxide. Gla protein + Vitamin K1 epoxide + H2O <=> Gla protein precursor + Phylloquinol + CO2 + Oxygen (R05144, EC 4.1.1.90). Catalysed by vitamin K-dependent gamma-carboxylase: 114358170.
Vitamin K1 epoxide => Phylloquinone. Phylloquinone + Oxidized dithiothreitol + H2O <=> Vitamin K1 epoxide + Dithiothreitol (R03511, EC 1.17.4.4). Catalysed by vitamin-K-epoxide reductase (warfarin-sensitive): Vkor (114360700).
Links 2-Polyprenyl-3-methyl-6-methoxy-1,4-benzoquinone and 2-Polyprenyl-3-methyl-5-hydroxy-6-methoxy-1,4-benzoquinone. 2-Polyprenyl-3-methyl-6-methoxy-1,4-benzoquinone + Reduced acceptor + Oxygen <=> 2-Polyprenyl-3-methyl-5-hydroxy-6-methoxy-1,4-benzoquinone + Acceptor + H2O (R08775, EC 1.14.13.-). Catalysed by 3-demethoxyubiquinol 3-hydroxylase: Coq7.
Menaquinol => 2,3-Epoxymenaquinone. 2,3-Epoxymenaquinone + Gla protein + H2O <=> Menaquinol + Gla protein precursor + CO2 + Oxygen (R09991, EC 4.1.1.90). Catalysed by vitamin K-dependent gamma-carboxylase: 114358170.
2,3-Epoxymenaquinone => Menaquinone. 2,3-Epoxymenaquinone + Dithiothreitol <=> Menaquinone + Oxidized dithiothreitol + H2O (R09992, EC 1.17.4.4). Catalysed by vitamin-K-epoxide reductase (warfarin-sensitive): Vkor.
L-Tyrosine => 3-(4-Hydroxyphenyl)pyruvate. L-Tyrosine + 2-Oxoglutarate <=> 3-(4-Hydroxyphenyl)pyruvate + L-Glutamate (R00734, EC 2.6.1.5). Catalysed by tyrosine aminotransferase: 114354437, 114354443.
3-(4-Hydroxyphenyl)pyruvate => Homogentisate. 3-(4-Hydroxyphenyl)pyruvate + Oxygen <=> Homogentisate + CO2 (R02521, EC 1.13.11.27). Catalysed by 4-hydroxyphenylpyruvate dioxygenase: 114364440, 114364521.
4-Coumarate => p-Coumaroyl-CoA. ATP + 4-Coumarate + CoA <=> AMP + Diphosphate + p-Coumaroyl-CoA (R01616, EC 6.2.1.12). Catalysed by 4-coumarate--CoA ligase: 114349802, 114349803, 114360658, 114361496.
2-Hexaprenyl-3-methyl-5-hydroxy-6-methoxy-1,4-benzoquinone => Ubiquinone. 2-Hexaprenyl-3-methyl-5-hydroxy-6-methoxy-1,4-benzoquinone + S-Adenosyl-L-methionine <=> Ubiquinone-6 + S-Adenosyl-L-homocysteine (R02175, EC 2.1.1.64). Catalysed by polyprenyldihydroxybenzoate methyltransferase / 3-demethylubiquinol 3-O-methyltransferase: 114359903, 114359904.
S-Adenosyl-L-methionine + 3-Demethylubiquinone-9 <=> S-Adenosyl-L-homocysteine + Ubiquinone-9 (R07235, EC 2.1.1.64). Catalysed by polyprenyldihydroxybenzoate methyltransferase / 3-demethylubiquinol 3-O-methyltransferase: 114359903, 114359904.
2-Polyprenyl-6-methoxyphenol + Oxygen <=> 2-Polyprenyl-6-methoxy-1,4-benzoquinone + H2O (R08773, EC 1.14.13.-). Catalysed by 4-hydroxy-3-polyprenylbenzoate 5-hydroxylase / 2-methoxy-6-polyprenylphenol 4-hydroxylase: Coq6.
2-Polyprenyl-6-methoxy-1,4-benzoquinone + S-Adenosyl-L-methionine <=> 2-Polyprenyl-3-methyl-6-methoxy-1,4-benzoquinone + S-Adenosyl-L-homocysteine (R08774). Catalysed by 2-methoxy-6-polyprenyl-1,4-benzoquinol methylase: Coq5.
